Propanoate degradation in Pseudobdellovibrio exovorus JSS

Class: Organic acid metabolism. Proteins placed by automatic annotation (unreviewed entries).

Member: methylisocitrate lyase (EC 4.1.3.30). Genes: A11Q_959 (M4V9Q1)
  (2S,3R)-3-hydroxybutane-1,2,3-tricarboxylate = pyruvate + succinate [RHEA:16809]
